Chorismate biosynthesis in Thermoanaerobacterium saccharolyticum JW/SL-YS485

Class: Metabolic intermediate biosynthesis. Proteins placed by automatic annotation (unreviewed entries).

Sub-pathway: chorismate from D-erythrose 4-phosphate and phosphoenolpyruvate
Step 2 of 7: 3-dehydroquinate synthase (EC 4.2.3.4). Genes: aroB (Tsac_1616, I3VVS7)
  7-phospho-2-dehydro-3-deoxy-D-arabino-heptonate = 3-dehydroquinate + phosphate [RHEA:21968]
Step 3 of 7: 3-dehydroquinate dehydratase (EC 4.2.1.10). Genes: aroQ (Tsac_1942, I3VWQ1)
  3-dehydroquinate = 3-dehydroshikimate + H2O [RHEA:21096]
Step 4 of 7: shikimate dehydrogenase (NADP(+)) (EC 1.1.1.25); quinate/shikimate dehydrogenase [NAD(P)(+)] (EC 1.1.1.282); quinate/shikimate dehydrogenase (NAD(+)) (EC 1.1.1.24). Genes: aroE (Tsac_1959, I3VWR8)
  shikimate + NADP(+) = 3-dehydroshikimate + NADPH + H(+) [RHEA:17737]
  L-quinate + NAD(+) = 3-dehydroquinate + NADH + H(+) [RHEA:22364]
  shikimate + NAD(+) = 3-dehydroshikimate + NADH + H(+) [RHEA:17741]
Step 5 of 7: shikimate kinase (EC 2.7.1.71). Genes: aroK (Tsac_1945, I3VWQ4)
  shikimate + ATP = 3-phosphoshikimate + ADP + H(+) [RHEA:13121]
Step 6 of 7: 3-phosphoshikimate 1-carboxyvinyltransferase (EC 2.5.1.19). Genes: aroA (Tsac_1620, I3VVT1)
  3-phosphoshikimate + phosphoenolpyruvate = 5-O-(1-carboxyvinyl)-3-phosphoshikimate + phosphate [RHEA:21256]
Step 7 of 7: chorismate synthase (EC 4.2.3.5). Genes: aroC (Tsac_2201, I3VXG0)
  5-O-(1-carboxyvinyl)-3-phosphoshikimate = chorismate + phosphate [RHEA:21020]
